EMBL GEMs Acinetobacter rudis DSM 24031: Glycine, serine and threonine metabolism
Organism: Acinetobacter rudis DSM 24031
3 reactions and 3 genes.
The model file names no subsystems; reactions are grouped by the subsystem or pathway that their identifiers have in BiGG, VMH, KEGG or MetaCyc, so a group may be only a fragment of its pathway.

1. Betaine-aldehyde dehydrogenase (BETALDHx), EC 1.2.1.8
   Betaine aldehyde + H2O + NAD+ -> Glycine betaine + 2 H+ + NADH  (cytosol)
   Genes: WP_016657860.1

2. L-cysteine (CYS), EC 4.2.1.22
   Hydrogen sulfide + L-Serine -> L-Cysteine + H2O  (cytosol)
   Genes: WP_016656228.1

3. SER AL (SER_AL), EC 4.3.1.19
   L-Serine -> H+ + Pyruvate + Ammonia  (cytosol)
   Genes: WP_016656422.1